Pathway: Homologous recombination - Thiosulfatimonas sediminis
KEGG pathway tse03440
Organism: Thiosulfatimonas sediminis (Prokaryotes > Bacteria > other Gammaproteobacteria > Thiosulfatimonas)
Genes are placed on KEGG's reference pathway by orthology. The organism may not use every step.
Class: Genetic Information Processing > Replication and repair

Genes
* recJ (THMIRHAS_13060): single-stranded-DNA-specific exonuclease [K07462; EC 3.1.-.-]
* THMIRHAS_12470: hypothetical protein [K03111]
* THMIRHAS_17080: hypothetical protein [K03111]
* THMIRHAS_21950: hypothetical protein [K03111]
* recF (THMIRHAS_00040): DNA replication and repair protein RecF [K03629]
* recO (THMIRHAS_15000): DNA repair protein RecO [K03584]
* recR (THMIRHAS_20160): recombination protein RecR [K06187]
* recA (THMIRHAS_08150): protein RecA [K03553]
* polA (THMIRHAS_00430): DNA polymerase I [K02335; EC 2.7.7.7]
* ruvA (THMIRHAS_10900): Holliday junction ATP-dependent DNA helicase RuvA [K03550]
* ruvB (THMIRHAS_10910): Holliday junction ATP-dependent DNA helicase RuvB [K03551; EC 5.6.2.4]
* ruvC (THMIRHAS_10890): crossover junction endodeoxyribonuclease RuvC [K01159; EC 3.1.21.10]
* recG (THMIRHAS_24630): ATP-dependent DNA helicase RecG [K03655; EC 5.6.2.4]
* dnaE (THMIRHAS_14090): DNA-directed DNA polymerase [K02337; EC 2.7.7.7]
* dnaN (THMIRHAS_00020): DNA polymerase III subunit beta [K02338; EC 2.7.7.7]
* THMIRHAS_20180: hypothetical protein [K02343; EC 2.7.7.7]
* holA (THMIRHAS_20880): DNA polymerase III subunit delta [K02340; EC 2.7.7.7]
* holB (THMIRHAS_16310): DNA polymerase III subunit delta' [K02341; EC 2.7.7.7]
* THMIRHAS_02720: hypothetical protein [K02342; EC 2.7.7.7]
* dnaQ (THMIRHAS_11220): DNA polymerase III subunit epsilon [K02342; EC 2.7.7.7]
* THMIRHAS_14040: 3'-5' exonuclease [K02342; EC 2.7.7.7]
* THMIRHAS_19550: DNA polymerase III subunit epsilon [K02342; EC 2.7.7.7]
* THMIRHAS_24100: hypothetical protein [K02342; EC 2.7.7.7]
* holC (THMIRHAS_05870): DNA polymerase III subunit chi [K02339; EC 2.7.7.7]
* priA (THMIRHAS_01690): primosomal protein N' [K04066; EC 5.6.2.4]
